Spermidine biosynthesis in Neisseria elongata subsp. glycolytica ATCC 29315

Class: Amine and polyamine biosynthesis. Proteins placed by automatic annotation (unreviewed entries).

Sub-pathway: spermidine from putrescine
Step 1 of 1: spermidine synthase (EC 2.5.1.16). Genes: speE (NELON_04465, D4DTU8)
  S-adenosyl 3-(methylsulfanyl)propylamine + putrescine = S-methyl-5'-thioadenosine + spermidine + H(+) [RHEA:12721]
